Organism: Pseudomonas orientalis. Proteins placed by automatic annotation (unreviewed entries).

Sub-pathway: 3,4-dihydroxybenzoate from 3-dehydroquinate
Step 2 of 2: 3-dehydroshikimate dehydratase (EC 4.2.1.118). Genes: SAMN04490197_2880 (A0A1H2FTF9)
  3-dehydroshikimate = 3,4-dihydroxybenzoate + H2O [RHEA:24848]

Pathway: 3,4-dihydroxybenzoate biosynthesis (aromatic compound metabolism) in Pseudomonas orientalis.
